# Predicted complex CHRNA4-GPR27-LMBR1L-NEMP2 and others
Organism: Homo sapiens
Complex Portal accession: CPX-19021

Components:
- NEMP2 (Nuclear envelope integral membrane protein 2, UniProt A6NFY4)
- PLPP1 (Phospholipid phosphatase 1, UniProt O14494)
- TSPAN12 (Tetraspanin-12, UniProt O95859)
- CHRNA4 (Neuronal acetylcholine receptor subunit alpha-4, UniProt P43681)
- LMBR1L (Protein LMBR1L, UniProt Q6UX01)
- TMEM117 (Transmembrane protein 117, UniProt Q9H0C3)
- GPR27 (Probable G protein-coupled receptor 27, UniProt Q9NS67)

hu.MAP: huMAP3_04052.1
Evidence: machine learning method evidence used in automatic assertion (ECO:0008004)